Ribosome - Erwinia tracheiphila
KEGG pathway etp03010
Organism: Erwinia tracheiphila (Prokaryotes > Bacteria > Enterobacteria > Erwinia)
The steps and any description are KEGG's general ones. This genome's genes are matched to them by orthology.
Only part of this genome's gene assignments is listed here.
Class: Genetic Information Processing > Translation

Genes:
- rplA (LU633_01395): large subunit ribosomal protein L1 [K02863]
- rplJ (LU633_01400): large subunit ribosomal protein L10 [K02864]
- rplK (LU633_01390): large subunit ribosomal protein L11 [K02867]
- rplM (LU633_03680): large subunit ribosomal protein L13 [K02871]
- rplN (LU633_02900): large subunit ribosomal protein L14 [K02874]
- rplO (LU633_02945): large subunit ribosomal protein L15 [K02876]
- rplP (LU633_02885): large subunit ribosomal protein L16 [K02878]
- rplQ (LU633_02980): large subunit ribosomal protein L17 [K02879]
- rplR (LU633_02930): large subunit ribosomal protein L18 [K02881]
- rplS (LU633_09375): large subunit ribosomal protein L19 [K02884]
- rplB (LU633_02865): large subunit ribosomal protein L2 [K02886]
- rplT (LU633_14355): large subunit ribosomal protein L20 [K02887]
- rplU (LU633_03825): large subunit ribosomal protein L21 [K02888]
- rplV (LU633_02875): large subunit ribosomal protein L22 [K02890]
- rplW (LU633_02860): large subunit ribosomal protein L23 [K02892]
- rplX (LU633_02905): large subunit ribosomal protein L24 [K02895]
- rplY (LU633_07505): large subunit ribosomal protein L25 [K02897]
- rpmA (LU633_03830): large subunit ribosomal protein L27 [K02899]
- rpmB (LU633_24185): large subunit ribosomal protein L28 [K02902]
- rpmC (LU633_02890): large subunit ribosomal protein L29 [K02904]
- rplC (LU633_02850): large subunit ribosomal protein L3 [K02906]
- rpmD (LU633_02940): large subunit ribosomal protein L30 [K02907]
- LU633_06955: type B 50S ribosomal protein L31 [K02909]
- rpmF (LU633_09975): large subunit ribosomal protein L32 [K02911]
- rpmG (LU633_24180): large subunit ribosomal protein L33 [K02913]
- rpmH (LU633_25500): large subunit ribosomal protein L34 [K02914]
- rpmI (LU633_14360): large subunit ribosomal protein L35 [K02916]
- rpmJ (LU633_02955): large subunit ribosomal protein L36 [K02919]
- ykgO (LU633_06950): large subunit ribosomal protein L36 [K02919]
- rplD (LU633_02855): large subunit ribosomal protein L4 [K02926]
- rplE (LU633_02910): large subunit ribosomal protein L5 [K02931]
- rplF (LU633_02925): large subunit ribosomal protein L6 [K02933]
- rplL (LU633_01405): large subunit ribosomal protein L7/L12 [K02935]
- rplI (LU633_03320): large subunit ribosomal protein L9 [K02939]
- rpsA (LU633_15665): small subunit ribosomal protein S1 [K02945]
- rpsJ (LU633_02845): small subunit ribosomal protein S10 [K02946]
- rpsK (LU633_02965): small subunit ribosomal protein S11 [K02948]
- rpsL (LU633_02815): small subunit ribosomal protein S12 [K02950]
- rpsM (LU633_02960): small subunit ribosomal protein S13 [K02952]
- rpsN (LU633_02915): small subunit ribosomal protein S14 [K02954]
- rpsO (LU633_03930): small subunit ribosomal protein S15 [K02956]
- rpsP (LU633_09360): small subunit ribosomal protein S16 [K02959]
- rpsQ (LU633_02895): small subunit ribosomal protein S17 [K02961]
- rpsR (LU633_03315): small subunit ribosomal protein S18 [K02963]
- rpsS (LU633_02870): small subunit ribosomal protein S19 [K02965]
- rpsB (LU633_05005): small subunit ribosomal protein S2 [K02967]
- rpsT (LU633_21235): small subunit ribosomal protein S20 [K02968]
- rpsU (LU633_04260): small subunit ribosomal protein S21 [K02970]
- rpsC (LU633_02880): small subunit ribosomal protein S3 [K02982]
- rpsD (LU633_02970): small subunit ribosomal protein S4 [K02986]
- rpsE (LU633_02935): small subunit ribosomal protein S5 [K02988]
- rpsF (LU633_03305): small subunit ribosomal protein S6 [K02990]
- rpsG (LU633_02820): small subunit ribosomal protein S7 [K02992]
- rpsH (LU633_02920): small subunit ribosomal protein S8 [K02994]
- rpsI (LU633_03685): small subunit ribosomal protein S9 [K02996]
